IMP biosynthesis via salvage pathway in Leucobacter massiliensis

Class: Purine metabolism. Proteins placed by automatic annotation (unreviewed entries).

Sub-pathway: IMP from hypoxanthine
Step 1 of 1: hypoxanthine phosphoribosyltransferase (EC 2.4.2.8). Genes: B4915_00675 (A0A2S9QSR6)
  IMP + diphosphate = hypoxanthine + 5-phospho-alpha-D-ribose 1-diphosphate [RHEA:17973]
  GMP + diphosphate = guanine + 5-phospho-alpha-D-ribose 1-diphosphate [RHEA:25424]
